# Lipid metabolism > fatty acid biosynthesis > acetyl-CoA generation

Organism: Calamus simplicifolius
Source: MapMan bin assignment (PLAZA 5.0)

Lipid metabolism > fatty acid biosynthesis > acetyl-CoA generation > plastidial pyruvate kinase (4):
CALSI_Maker00027794, CALSI_Maker00042515, CALSI_Maker00023070, CALSI_Maker00024862

Lipid metabolism > fatty acid biosynthesis > acetyl-CoA generation > plastidial pyruvate dehydrogenase complex (4):
CALSI_Maker00005950 CALSI_Maker00012895 CALSI_Maker00021712 CALSI_Maker00004262

Lipid metabolism > fatty acid biosynthesis > acetyl-CoA generation > plastidial acetyl-CoA synthetase (2):
CALSI_Maker00046505, CALSI_Maker00039149

Lipid metabolism > fatty acid biosynthesis > acetyl-CoA generation > malonyl-CoA decarboxylase (2):
CALSI_Maker00026175 CALSI_Maker00028286

Identifier: 5.1.2
Parent bin: Lipid metabolism > fatty acid biosynthesis
Child terms with annotated genes: Lipid metabolism > fatty acid biosynthesis > acetyl-CoA generation > plastidial pyruvate kinase (4); Lipid metabolism > fatty acid biosynthesis > acetyl-CoA generation > plastidial pyruvate dehydrogenase complex (4); Lipid metabolism > fatty acid biosynthesis > acetyl-CoA generation > plastidial acetyl-CoA synthetase (2); Lipid metabolism > fatty acid biosynthesis > acetyl-CoA generation > malonyl-CoA decarboxylase (2)
